Peptidoglycan biosynthesis in Staphylococcus argensis

Class: Cell wall biogenesis. Proteins placed by automatic annotation (unreviewed entries).

Member: D-alanine--D-alanine ligase (EC 6.3.2.4). Genes: ddl (CD039_06825, A0A2K4FCR2)
  2 D-alanine + ATP = D-alanyl-D-alanine + ADP + phosphate + H(+) [RHEA:11224]
Member: UDP-N-acetylmuramate dehydrogenase (EC 1.3.1.98). Genes: murB (CD039_01230, A0A2K4FDI6)
  UDP-N-acetyl-alpha-D-muramate + NADP(+) = UDP-N-acetyl-3-O-(1-carboxyvinyl)-alpha-D-glucosamine + NADPH + H(+) [RHEA:12248]
Member: glutamate racemase (EC 5.1.1.3). Genes: murI (CD039_03105, A0A2K4FEL9)
  L-glutamate = D-glutamate [RHEA:12813]
Member: UDP-N-acetylmuramoyl-tripeptide--D-alanyl-D-alanine ligase (EC 6.3.2.10). Genes: murF (CD039_06830, A0A2K4FCI8)
  UDP-N-acetyl-alpha-D-muramoyl-L-alanyl-gamma-D-glutamyl-L-lysine + D-alanyl-D-alanine + ATP = UDP-N-acetyl-alpha-D-muramoyl-L-alanyl-gamma-D-glutamyl-L-lysyl-D-alanyl-D-alanine + ADP + phosphate + H(+) [RHEA:16085]
Member: UDP-N-acetylmuramoyl-L-alanine--D-glutamate ligase (EC 6.3.2.9). Genes: murD (CD039_03170, A0A2K4FEH7)
  UDP-N-acetyl-alpha-D-muramoyl-L-alanine + D-glutamate + ATP = UDP-N-acetyl-alpha-D-muramoyl-L-alanyl-D-glutamate + ADP + phosphate + H(+) [RHEA:16429]
Member: UDP-N-acetylmuramoyl-L-alanyl-D-glutamate--L-lysine ligase (EC 6.3.2.7). Genes: murE (CD039_02490, A0A2K4FE45)
  UDP-N-acetyl-alpha-D-muramoyl-L-alanyl-D-glutamate + L-lysine + ATP = UDP-N-acetyl-alpha-D-muramoyl-L-alanyl-gamma-D-glutamyl-L-lysine + ADP + phosphate + H(+) [RHEA:17969]
Member: UDP-N-acetylglucosamine 1-carboxyvinyltransferase (EC 2.5.1.7). Genes: murA (CD039_11725, A0A2K4F9Z9), murA (CD039_11595, A0A2K4FAW6)
  phosphoenolpyruvate + UDP-N-acetyl-alpha-D-glucosamine = UDP-N-acetyl-3-O-(1-carboxyvinyl)-alpha-D-glucosamine + phosphate [RHEA:18681]
Member: phospho-N-acetylmuramoyl-pentapeptide-transferase (EC 2.7.8.13). Genes: mraY (CD039_03165, A0A2K4FEJ0)
  UDP-N-acetyl-alpha-D-muramoyl-L-alanyl-gamma-D-glutamyl-L-lysyl-D-alanyl-D-alanine + di-trans,octa-cis-undecaprenyl phosphate = Mur2Ac(oyl-L-Ala-gamma-D-Glu-L-Lys-D-Ala-D-Ala)-di-trans,octa-cis-undecaprenyl diphosphate + UMP [RHEA:21920]
Member: undecaprenyldiphospho-muramoylpentapeptide beta-N-acetylglucosaminyltransferase (EC 2.4.1.227). Genes: murG (CD039_04235, A0A2K4FF92)
  Mur2Ac(oyl-L-Ala-gamma-D-Glu-L-Lys-D-Ala-D-Ala)-di-trans,octa-cis-undecaprenyl diphosphate + UDP-N-acetyl-alpha-D-glucosamine = beta-D-GlcNAc-(1->4)-Mur2Ac(oyl-L-Ala-gamma-D-Glu-L-Lys-D-Ala-D-Ala)-di-trans,octa-cis-undecaprenyl diphosphate + UDP + H(+) [RHEA:23192]
Member: UDP-N-acetylmuramate--L-alanine ligase (EC 6.3.2.8). Genes: murC (CD039_05665, A0A2K4FFW2)
  UDP-N-acetyl-alpha-D-muramate + L-alanine + ATP = UDP-N-acetyl-alpha-D-muramoyl-L-alanine + ADP + phosphate + H(+) [RHEA:23372]
Member: peptidoglycan glycosyltransferase (EC 2.4.99.28). Genes: mgt (CD039_06170, A0A2K4FG70)
  [GlcNAc-(1->4)-Mur2Ac(oyl-L-Ala-gamma-D-Glu-L-Lys-D-Ala-D-Ala)](n)-di-trans,octa-cis-undecaprenyl diphosphate + beta-D-GlcNAc-(1->4)-Mur2Ac(oyl-L-Ala-gamma-D-Glu-L-Lys-D-Ala-D-Ala)-di-trans,octa-cis-undecaprenyl diphosphate = [GlcNAc-(1->4)-Mur2Ac(oyl-L-Ala-gamma-D-Glu-L-Lys-D-Ala-D-Ala)](n+1)-di-trans,octa-cis-undecaprenyl diphosphate + di-trans,octa-cis-undecaprenyl diphosphate + H(+) [RHEA:23708]
Member: lipid II isoglutaminyl synthase (glutamine-hydrolyzing) (EC 6.3.5.13); glutaminase (EC 3.5.1.2). Genes: gatD (CD039_06630, A0A2K4FCZ9)
  beta-D-GlcNAc-(1->4)-Mur2Ac(oyl-L-Ala-gamma-D-Glu-L-Lys-D-Ala-D-Ala)-di-trans,octa-cis-undecaprenyl diphosphate + L-glutamine + ATP + H2O = beta-D-GlcNAc-(1->4)-Mur2Ac(oyl-L-Ala-D-isoglutaminyl-L-Lys-D-Ala-D-Ala)-di-trans,octa-cis-undecaprenyl diphosphate + L-glutamate + ADP + phosphate + H(+) [RHEA:57928]
  L-glutamine + H2O = L-glutamate + NH4(+) [RHEA:15889]
Member: lipid II isoglutaminyl synthase (glutamine-hydrolyzing) (EC 6.3.5.13). Genes: murT (CD039_06625, A0A2K4FD23)
  beta-D-GlcNAc-(1->4)-Mur2Ac(oyl-L-Ala-gamma-D-Glu-L-Lys-D-Ala-D-Ala)-di-trans,octa-cis-undecaprenyl diphosphate + L-glutamine + ATP + H2O = beta-D-GlcNAc-(1->4)-Mur2Ac(oyl-L-Ala-D-isoglutaminyl-L-Lys-D-Ala-D-Ala)-di-trans,octa-cis-undecaprenyl diphosphate + L-glutamate + ADP + phosphate + H(+) [RHEA:57928]
  beta-D-GlcNAc-(1->4)-Mur2Ac(oyl-L-Ala-gamma-D-O-P-Glu-L-Lys-D-Ala-D-Ala)-di-trans,octa-cis-undecaprenyl diphosphate + NH4(+) = beta-D-GlcNAc-(1->4)-Mur2Ac(oyl-L-Ala-D-isoglutaminyl-L-Lys-D-Ala-D-Ala)-di-trans,octa-cis-undecaprenyl diphosphate + phosphate + H(+) [RHEA:57932]
  beta-D-GlcNAc-(1->4)-Mur2Ac(oyl-L-Ala-gamma-D-Glu-L-Lys-D-Ala-D-Ala)-di-trans,octa-cis-undecaprenyl diphosphate + ATP = beta-D-GlcNAc-(1->4)-Mur2Ac(oyl-L-Ala-gamma-D-O-P-Glu-L-Lys-D-Ala-D-Ala)-di-trans,octa-cis-undecaprenyl diphosphate + ADP [RHEA:59488]
